Benzoate degradation - Rothia dentocariosa
KEGG pathway rdn00362
Organism: Rothia dentocariosa (Prokaryotes > Bacteria > Actinomycetota > Rothia)
Projected from a reference pathway through KEGG orthologs, so not all of it need apply to this organism.
Class: Metabolism > Xenobiotics biodegradation and metabolism

## Reactions
Cyclohexane-1-carboxylate => trans-4-Hydroxycyclohexanecarboxylate. Cyclohexane-1-carboxylate + 2 Reduced ferredoxin + Oxygen + 2 H+ <=> trans-4-Hydroxycyclohexanecarboxylate + 2 Oxidized ferredoxin + H2O (R13327, EC 1.14.15.40). Catalysed by ferredoxin, 2Fe-2S: HMPREF0733_11244.
2-Carboxy-2,5-dihydro-5-oxofuran-2-acetate <=> 2-Oxo-2,3-dihydrofuran-5-acetate. 2-Carboxy-2,5-dihydro-5-oxofuran-2-acetate <=> 2-Oxo-2,3-dihydrofuran-5-acetate + CO2 (R03470, EC 4.1.1.44). Catalysed by 4-carboxymuconolactone decarboxylase: HMPREF0733_10823.
